Organism: Oryza alta
Source: MapMan bin assignment (PLAZA 5.0)

Genes assigned to this bin (2):
- GWHGAZTO019031
- GWHGAZTO070654

MapMan bin: Cytoskeleton organisation > actin and tubulin folding > post-CCT Tubulin folding pathway > TFC tubulin folding cofactors > cofactor (TFC-C)
Identifier: 20.3.3.1.3
Parent bin: Cytoskeleton organisation > actin and tubulin folding > post-CCT Tubulin folding pathway > TFC tubulin folding cofactors
